A KEGG organism pathway
Organism: Poecilia reticulata (guppy) (Eukaryotes > Animals > Fishes > other Teleostei)
Derived from the reference map by orthology, which does not show that the pathway is active here.

Genes
103467808: membrane cofactor protein-like isoform X1 [K04007]
103467960: C4b-binding protein alpha chain-like isoform X1 [K04007]
108166444: membrane cofactor protein-like [K04007]
vsig8b (103469682): V-set and immunoglobulin domain-containing protein 8b [K06788]
vsig8a (103473980): V-set and immunoglobulin domain-containing protein 8a [K06788]
cxadr (103476111): coxsackievirus and adenovirus receptor homolog [K06788]

The pathway described above: Virion - Adenovirus - Poecilia reticulata (guppy)
KEGG pathway pret03267
Class: Genetic Information Processing > Information processing in viruses
